Pathway: ABC transporters - eko
KEGG pathway eko02010
Organism: eko
The steps and any description are KEGG's general ones. This genome's genes are matched to them by orthology.
Class: Environmental Information Processing > Membrane transport

Interactions and regulation (reference wiring, genes placed by orthology):
- Sulfate/Thiosulfate is linked to the complex of EKO11_1307 [cysA] + EKO11_1306 [cysW] + EKO11_1305 [cysU] + EKO11_1304 [cysP] (relation type not given).
- Orthophosphate is linked to the complex of EKO11_4624 [pstB] + EKO11_4623 [pstA] + EKO11_4622 [pstC] + EKO11_4621 [pstS] (relation type not given).
- L-Lysine/L-Arginine/L-Ornithine is linked to the complex of EKO11_1455 [argT] + EKO11_1457 [hisQ] + EKO11_1458 [hisM] + EKO11_1459 [hisP] (relation type not given).
- L-Glutamine is linked to the complex of EKO11_3077 [glnQ] + EKO11_3076 [glnP] + EKO11_3075 [glnH] (relation type not given).
- Orthophosphoric monoester is linked to the complex of EKO11_4213 [phnC] + EKO11_4214 [phnD] (relation type not given).
- L-Histidine is linked to the complex of EKO11_1459 [hisP] + EKO11_1457 [hisQ] + EKO11_1458 [hisM] + EKO11_1456 [hisJ] (relation type not given).
- Taurine is linked to the complex of EKO11_3479 [tauB] + EKO11_3478 [tauC] + EKO11_3480 [tauA] (relation type not given).
- Alkanesulfonate is linked to the complex of EKO11_2897 [ssuB] + EKO11_2896 [ssuC] + EKO11_2894 [ssuA] (relation type not given).
- L-Arginine is linked to the complex of EKO11_2972 [artP] + EKO11_2974 [artQ] + EKO11_2975 [artM] + EKO11_2973 [artI] + EKO11_2976 [artJ] (relation type not given).
- L-Glutamate/L-Aspartate is linked to the complex of EKO11_3214 [gltL] + EKO11_3212 [gltJ] + EKO11_3213 [gltK] + EKO11_3211 [gltI] (relation type not given).
- Spermidine/Putrescine is linked to the complex of EKO11_2708 [potA] + EKO11_2709 [potB] + EKO11_2710 [potC] + EKO11_2711 [potD] (relation type not given).
- Thiamine is linked to the complex of EKO11_3848 [thiQ] + EKO11_3847 [thiP] + EKO11_3846 [thiB] (relation type not given).
- Molybdate is linked to the complex of EKO11_3126 [modF] + EKO11_3121 [modC] + EKO11_3122 [modB] + EKO11_3123 [modA] (relation type not given).
- L-Cystine is linked to the complex of EKO11_1857 [tcyC] + EKO11_1856 [tcyB] + EKO11_1854 [tcyA] (relation type not given).
- L-Amino acid is linked to the complex of EKO11_0453 [aapP] + EKO11_0454 [aapM] + EKO11_0455 [aapQ] + EKO11_0456 [aapJ] (relation type not given).
- Lipoprotein is linked to the complex of EKO11_2717 [lolD] + EKO11_2716 [lolC_E_F]/EKO11_2718 [lolC_E_F] (relation type not given).
- Putrescine is linked to the complex of EKO11_2979 [potI] + EKO11_2981 [potG] + EKO11_2982 [potF] + EKO11_2980 [potH] (relation type not given).
- Lipopolysaccharide is linked to the complex of EKO11_0517 [lptB] + EKO11_0734 [lptG]/EKO11_4051 [lptG] + EKO11_0733 [lptF]/EKO11_4052 [lptF] (relation type not given).
- Heme is linked to the complex of EKO11_1555 [ccmA] + EKO11_1556 [ccmB] + EKO11_1557 [ccmC] (relation type not given).
- Maltose/Maltodextrin is linked to the complex of EKO11_4287 [malK]/EKO11_2532 [msmX] + EKO11_4291 [malG] + EKO11_4290 [malF] + EKO11_4289 [malE] (relation type not given).
- Betaine/Choline/L-Proline is linked to the complex of EKO11_1094 [proV] + EKO11_1093 [proW] + EKO11_1092 [proX] (relation type not given).
- Betaine/Choline/L-Proline is linked to the complex of EKO11_1625 [opuA] + EKO11_1624 [opuBD]/EKO11_1626 [opuBD] + EKO11_1623 [opuC] (relation type not given).
- Galactose oligosaccharide/Cyclomaltodextrin/Maltodextrin is linked to EKO11_4287 [malK]/EKO11_2532 [msmX] (relation type not given).
- L-Valine/L-Leucine/L-Isoleucine is linked to the complex of EKO11_0289 [livF] + EKO11_0288 [livG] + EKO11_0287 [livM] + EKO11_0286 [livH] + EKO11_0281 [livK]/EKO11_0285 [livK] (relation type not given).
- Melibiose/Raffinose/Isomaltotriose is linked to EKO11_2532 [msmX] (relation type not given).
- Mannitol/D-Sorbitol is linked to EKO11_4287 [malK]/EKO11_2532 [msmX] (relation type not given).
- D-Methionine is linked to the complex of EKO11_3718 [metN] + EKO11_3719 [metI] + EKO11_0043 [metQ]/EKO11_3720 [metQ] (relation type not given).
- Sucrose/Maltose/alpha,alpha-Trehalose is linked to EKO11_2532 [msmX] (relation type not given).
- Oligopeptide is linked to the complex of EKO11_2605 [oppF] + EKO11_2606 [oppD] + EKO11_2607 [oppC] + EKO11_2608 [oppB] + EKO11_2518 [oppA]/EKO11_2609 [oppA] (relation type not given).
- Dipeptide/Heme/5-Aminolevulinate is linked to the complex of EKO11_0193 [dppF] + EKO11_0192 [dppD] + EKO11_0191 [dppC] + EKO11_0190 [dppB] + EKO11_0188 [dppA] (relation type not given).
- alpha,alpha-Trehalose/Maltose is linked to EKO11_4287 [malK] (relation type not given).
- Glutathione is linked to the complex of EKO11_3056 [gsiA] + EKO11_3053 [gsiD] + EKO11_3054 [gsiC] + EKO11_3055 [gsiB] (relation type not given).
- Nickel(2+) is linked to the complex of EKO11_0261 [nikE] + EKO11_0262 [nikD] + EKO11_0263 [nikC] + EKO11_0264 [nikB] + EKO11_0265 [nikA] (relation type not given).
- Cellobiose is linked to EKO11_2532 [msmX] (relation type not given).
- alpha-1,5-L-Arabinobiose/alpha-1,5-L-Arabinotriose/alpha-1,5-L-Arabinotetraose is linked to EKO11_2532 [msmX] (relation type not given).
- Chitobiose is linked to EKO11_2532 [msmX] (relation type not given).
- Phospholipid is linked to the complex of EKO11_0523 [mlaF] + EKO11_0524 [mlaE] + EKO11_0526 [mlaC] + EKO11_0525 [mlaD] + EKO11_0527 [mlaB] (relation type not given).
- Vitamin B12 is linked to the complex of EKO11_2066 [btuD] + EKO11_2064 [btuC] + EKO11_3758 [btuF] (relation type not given).
- Coelichelin/Fe-enterobactin is linked to the complex of EKO11_3273 [fepB] + EKO11_3275 [fepD] + EKO11_3277 [fepC] + EKO11_3276 [fepG] (relation type not given).
- Fe(III)hydroxamate is linked to the complex of EKO11_3764 [fhuD] + EKO11_3763 [fhuB] + EKO11_3765 [fhuC] (relation type not given).
- D-Glucose/D-Mannose is linked to EKO11_2532 [msmX] (relation type not given).
- Zinc cation is linked to the complex of EKO11_1911 [znuC] + EKO11_1910 [znuB] + EKO11_1912 [znuA] (relation type not given).
- L-Arabinose is linked to the complex of EKO11_1871 [araG] + EKO11_1872 [araH] + EKO11_1870 [araF] (relation type not given).
- Methyl beta-D-galactoside is linked to the complex of EKO11_1605 [mglA] + EKO11_1606 [mglC] + EKO11_1604 [mglB] (relation type not given).
- D-Xylose is linked to the complex of EKO11_0159 [xylG] + EKO11_0158 [xylH] + EKO11_0160 [xylF] (relation type not given).
- AI-2/D-Ribose/D-Xylose is linked to the complex of EKO11_4596 [rbsA] + EKO11_4595 [rbsC] (relation type not given).
- D-Galactofuranose is linked to the complex of EKO11_4083 [ytfQ] + EKO11_4082 [ytfR] + EKO11_4080 [ytfT]/EKO11_4081 [ytfT] (relation type not given).
- D-Allose is linked to the complex of EKO11_4231 [alsA] + EKO11_4232 [alsC] + EKO11_4230 [alsB] (relation type not given).
- AI-2 is linked to the complex of EKO11_2303 [lsrA] + EKO11_2301 [lsrD] + EKO11_2302 [lsrC] + EKO11_2300 [lsrB] (relation type not given).
- Biotin is linked to the complex of EKO11_0801 [ecfT] + EKO11_0800 [ecfA1] + EKO11_0799 [ecfA2] (relation type not given).
- sn-Glycerol 3-phosphate is linked to the complex of EKO11_0293 [ugpC] + EKO11_0292 [ugpE] + EKO11_0291 [ugpA] + EKO11_0290 [ugpB] (relation type not given).

Genes:
- EKO11_1304: sulfate ABC transporter, periplasmic sulfate-binding protein [K02048]
- EKO11_4398: sulfate ABC transporter, periplasmic sulfate-binding protein [K23163]
- EKO11_1305: sulfate ABC transporter, inner membrane subunit [K02046]
- EKO11_1306: sulfate ABC transporter, inner membrane subunit [K02047]
- EKO11_1307: sulfate ABC transporter, ATPase subunit [K02045; EC 7.3.2.3]
- EKO11_3480: taurine ABC transporter, periplasmic binding protein [K15551]
- EKO11_3478: binding-protein-dependent transport systems inner membrane component [K15552]
- EKO11_3479: ABC transporter related protein [K10831; EC 7.6.2.7]
- EKO11_2894: aliphatic sulfonates family ABC transporter, periplasmic ligand-binding protein [K15553]
- EKO11_2896: binding-protein-dependent transport systems inner membrane component [K15554]
- EKO11_2897: ABC transporter related protein [K15555; EC 7.6.2.14]
- EKO11_3123: molybdenum ABC transporter, periplasmic molybdate-binding protein [K02020]
- EKO11_3122: molybdate ABC transporter, inner membrane subunit [K02018]
- EKO11_3121: molybdate ABC transporter, ATPase subunit [K02017; EC 7.3.2.5]
- EKO11_3126: ABC transporter related protein [K05776]
- EKO11_3846: thiamine ABC transporter, periplasmic binding protein [K02064]
- EKO11_3847: thiamine ABC transporter, inner membrane subunit [K02063]
- EKO11_3848: ABC transporter, ATPase subunit, ThiQ subfamily [K02062; EC 7.6.2.15]
- EKO11_2711: extracellular solute-binding protein family 1 [K11069]
- EKO11_2710: binding-protein-dependent transport systems inner membrane component [K11070]
- EKO11_2709: binding-protein-dependent transport systems inner membrane component [K11071]
- EKO11_2708: spermidine/putrescine ABC transporter ATPase subunit [K11072; EC 7.6.2.11]
- EKO11_2982: extracellular solute-binding protein family 1 [K11073]
- EKO11_2979: binding-protein-dependent transport systems inner membrane component [K11074]
- EKO11_2980: binding-protein-dependent transport systems inner membrane component [K11075]
- EKO11_2981: spermidine/putrescine ABC transporter ATPase subunit [K11076; EC 7.6.2.16]
- EKO11_1092: Substrate-binding region of ABC-type glycine betaine transport system [K02002]
- EKO11_1093: binding-protein-dependent transport systems inner membrane component [K02001]
- EKO11_1094: glycine betaine/L-proline ABC transporter, ATPase subunit [K02000; EC 7.6.2.9]
- EKO11_1623: Substrate-binding region of ABC-type glycine betaine transport system [K05845]
- EKO11_1624: binding-protein-dependent transport systems inner membrane component [K05846]
- EKO11_1626: binding-protein-dependent transport systems inner membrane component [K05846]
- EKO11_1625: ABC transporter related protein [K05847; EC 7.6.2.9]
- EKO11_4289: extracellular solute-binding protein family 1 [K10108]
- EKO11_4290: binding-protein-dependent transport systems inner membrane component [K10109]
- EKO11_4291: binding-protein-dependent transport systems inner membrane component [K10110]
- EKO11_4287: ABC transporter related protein [K10111; EC 7.5.2.-]
- EKO11_2532: ABC transporter related protein [K10112; EC 7.5.2.-]
- EKO11_1185: periplasmic binding protein/LacI transcriptional regulator [K23545]
- EKO11_1187: inner-membrane translocator [K23546]
- EKO11_1186: ABC transporter related protein [K23547]
- EKO11_0526: toluene tolerance family protein [K07323]
- EKO11_0525: Mammalian cell entry related domain protein [K02067]
- EKO11_0524: protein of unknown function DUF140 [K02066]
- EKO11_0527: hypothetical protein [K07122]
- EKO11_0523: ABC transporter related protein [K02065]
- EKO11_4595: inner-membrane translocator [K10440]
- EKO11_4596: ABC transporter related protein [K10441; EC 7.5.2.7]
- EKO11_4597: RbsD or FucU transport [K06726; EC 5.4.99.62]
- EKO11_1870: periplasmic binding protein/LacI transcriptional regulator [K10537]
- EKO11_1872: inner-membrane translocator [K10538]
- EKO11_1871: ABC transporter related protein [K10539; EC 7.5.2.12]
- EKO11_4083: periplasmic binding protein/LacI transcriptional regulator [K23508]
- EKO11_4080: inner-membrane translocator [K23509]
- EKO11_4081: inner-membrane translocator [K23509]
- EKO11_4082: ABC transporter related protein [K10820; EC 7.5.2.9]
- EKO11_1604: periplasmic binding protein/LacI transcriptional regulator [K10540]
- EKO11_1606: inner-membrane translocator [K10541]
- EKO11_1605: ABC transporter related protein [K10542; EC 7.5.2.11]
- EKO11_0160: D-xylose ABC transporter, periplasmic substrate-binding protein [K10543]
- EKO11_0158: inner-membrane translocator [K10544]
- EKO11_0159: D-xylose ABC transporter, ATPase subunit [K10545; EC 7.5.2.10]
- EKO11_4230: periplasmic binding protein/LacI transcriptional regulator [K10549]
- EKO11_4232: inner-membrane translocator [K10550]
- EKO11_4231: ABC transporter related protein [K10551; EC 7.5.2.8]
- EKO11_0290: extracellular solute-binding protein family 1 [K05813]
- EKO11_0291: binding-protein-dependent transport systems inner membrane component [K05814]
- EKO11_0292: binding-protein-dependent transport systems inner membrane component [K05815]
- EKO11_0293: ABC transporter related protein [K05816; EC 7.6.2.10]
- EKO11_4621: phosphate ABC transporter, periplasmic phosphate-binding protein [K02040]
- EKO11_4622: phosphate ABC transporter, inner membrane subunit PstC [K02037]
- EKO11_4623: phosphate ABC transporter, inner membrane subunit PstA [K02038]
- EKO11_4624: phosphate ABC transporter, ATPase subunit [K02036; EC 7.3.2.1]
- EKO11_4214: phosphonate ABC transporter, periplasmic phosphonate binding protein [K02044]
- EKO11_4213: phosphonate ABC transporter, ATPase subunit [K02041; EC 7.3.2.2]
- EKO11_1455: cationic amino acid ABC transporter, periplasmic binding protein [K10013]
- EKO11_1458: polar amino acid ABC transporter, inner membrane subunit [K10015]
- EKO11_1457: polar amino acid ABC transporter, inner membrane subunit [K10016]
- EKO11_1459: ABC transporter related protein [K10017; EC 7.4.2.1]
- EKO11_1456: cationic amino acid ABC transporter, periplasmic binding protein [K10014]
- EKO11_3075: cationic amino acid ABC transporter, periplasmic binding protein [K10036]
- EKO11_3076: polar amino acid ABC transporter, inner membrane subunit [K10037]
- EKO11_3077: ABC transporter related protein [K10038; EC 7.4.2.1]
- EKO11_2976: cationic amino acid ABC transporter, periplasmic binding protein [K09996]
- EKO11_2973: cationic amino acid ABC transporter, periplasmic binding protein [K09997]
- EKO11_2975: polar amino acid ABC transporter, inner membrane subunit [K09998]
- EKO11_2974: polar amino acid ABC transporter, inner membrane subunit [K09999]
- EKO11_2972: ABC transporter related protein [K10000; EC 7.4.2.1]
- EKO11_3211: extracellular solute-binding protein family 3 [K10001]
- EKO11_3213: polar amino acid ABC transporter, inner membrane subunit [K10002]
- EKO11_3212: polar amino acid ABC transporter, inner membrane subunit [K10003]
- EKO11_3214: ABC transporter related protein [K10004; EC 7.4.2.1]
- EKO11_0456: extracellular solute-binding protein family 3 [K09969]
- EKO11_0455: polar amino acid ABC transporter, inner membrane subunit [K09970]
- EKO11_0454: polar amino acid ABC transporter, inner membrane subunit [K09971]
- EKO11_0453: ABC transporter related protein [K09972; EC 7.4.2.1]
- EKO11_1854: extracellular solute-binding protein family 3 [K02424]
- EKO11_1856: polar amino acid ABC transporter, inner membrane subunit [K10009]
- EKO11_1857: ABC transporter related protein [K10010; EC 7.4.2.1]
- EKO11_0281: Extracellular ligand-binding receptor [K01999]
- EKO11_0285: Extracellular ligand-binding receptor [K01999]
- EKO11_0286: inner-membrane translocator [K01997]
- EKO11_0287: inner-membrane translocator [K01998]
- EKO11_0288: ABC transporter related protein [K01995]
- EKO11_0289: ABC transporter related protein [K01996]
- EKO11_0043: lipoprotein, YaeC family [K02073]
- EKO11_3720: lipoprotein, YaeC family [K02073]
- EKO11_3719: binding-protein-dependent transport systems inner membrane component [K02072]
- EKO11_3718: D-methionine ABC transporter, ATPase subunit [K02071]
- EKO11_2518: extracellular solute-binding protein family 5 [K15580]
- EKO11_2609: extracellular solute-binding protein family 5 [K15580]
- EKO11_2608: binding-protein-dependent transport systems inner membrane component [K15581]
- EKO11_2607: binding-protein-dependent transport systems inner membrane component [K15582]
- EKO11_2606: oligopeptide/dipeptide ABC transporter, ATPase subunit [K15583]
- EKO11_2605: oligopeptide/dipeptide ABC transporter, ATPase subunit [K10823]
- EKO11_0188: extracellular solute-binding protein family 5 [K12368]
- EKO11_0190: binding-protein-dependent transport systems inner membrane component [K12369]
- EKO11_0191: binding-protein-dependent transport systems inner membrane component [K12370]
- EKO11_0192: oligopeptide/dipeptide ABC transporter, ATPase subunit [K12371]
- EKO11_0193: oligopeptide/dipeptide ABC transporter, ATPase subunit [K12372]
- EKO11_2556: extracellular solute-binding protein family 5 [K19226]
- EKO11_2557: binding-protein-dependent transport systems inner membrane component [K19227]
- EKO11_2558: binding-protein-dependent transport systems inner membrane component [K19228]
- EKO11_2559: oligopeptide/dipeptide ABC transporter, ATPase subunit [K19229]
- EKO11_2560: ABC transporter related protein [K19230]
- EKO11_0265: nickel ABC transporter, periplasmic nickel-binding protein [K15584]
- EKO11_0264: nickel ABC transporter, permease subunit NikB [K15585]
- EKO11_0263: nickel ABC transporter, permease subunit NikC [K15586]
- EKO11_0262: nickel import ATP-binding protein NikD [K15587; EC 7.2.2.11]
- EKO11_0261: nickel import ATP-binding protein NikE [K10824; EC 7.2.2.11]
- EKO11_3055: extracellular solute-binding protein family 5 [K13889]
- EKO11_3054: binding-protein-dependent transport systems inner membrane component [K13890]
- EKO11_3053: binding-protein-dependent transport systems inner membrane component [K13891]
- EKO11_3056: ABC transporter related protein [K13892]
- EKO11_1576: extracellular solute-binding protein family 5 [K13893]
- EKO11_1575: binding-protein-dependent transport systems inner membrane component [K13894]
- EKO11_1574: binding-protein-dependent transport systems inner membrane component [K13895]
- EKO11_1573: ABC transporter related protein [K13896]
- EKO11_3273: periplasmic binding protein [K23185]
- EKO11_3275: transport system permease protein [K23186]
- EKO11_3276: transport system permease protein [K23187]
- EKO11_3277: ABC transporter related protein [K23188; EC 7.2.2.17, 7.2.2.-]
- EKO11_3764: periplasmic binding protein [K23227]
- EKO11_3763: transport system permease protein [K23228]
- EKO11_3765: ABC transporter related protein [K10829; EC 7.2.2.16]
- EKO11_3758: periplasmic binding protein [K06858]
- EKO11_2064: transport system permease protein [K06073]
- EKO11_2066: ABC transporter related protein [K06074; EC 7.6.2.8]
- EKO11_1912: periplasmic solute binding protein [K09815]
- EKO11_1910: ABC-3 protein [K09816]
- EKO11_1911: ABC transporter related protein [K09817; EC 7.2.2.20]
- EKO11_0801: putative lipoprotein [K16785]
- EKO11_0800: ABC transporter related protein [K16786; EC 7.-.-.-]
- EKO11_0799: ABC transporter related protein [K16787; EC 7.-.-.-]
- EKO11_2300: AI2 transporter protein LsrB, periplasmic-binding component of ABC superfamily [K10555]
- EKO11_2302: inner-membrane translocator [K10556]
- EKO11_2301: inner-membrane translocator [K10557]
- EKO11_2303: ABC transporter related protein [K10558]
- EKO11_2716: lipoprotein releasing system, transmembrane protein LolE [K09808]
- EKO11_2718: lipoprotein releasing system, transmembrane protein, LolC/E family [K09808]
- EKO11_2717: lipoprotein releasing system, ATP-binding protein [K09810; EC 7.6.2.-]
- EKO11_1558: heme exporter protein CcmD [K02196]
- EKO11_1557: heme exporter protein CcmC [K02195]
- EKO11_1556: heme exporter protein CcmB [K02194]
- EKO11_1555: heme exporter protein CcmA [K02193; EC 7.6.2.5]
- EKO11_0733: permease YjgP/YjgQ family protein [K07091]
- EKO11_4052: permease YjgP/YjgQ family protein [K07091]
- EKO11_0734: permease YjgP/YjgQ family protein [K11720]
- EKO11_4051: permease YjgP/YjgQ family protein [K11720]
- EKO11_0517: ABC transporter related protein [K06861; EC 7.5.2.5]
- EKO11_0279: protein insertion ABC transporter, inner membrane subunit FtsX [K09811]
- EKO11_0278: Type II (General) Secretory Pathway (IISP) Family protein [K09812]
- EKO11_2916: lipid A ABC exporter, fused ATPase and inner membrane subunits MsbA [K11085; EC 7.5.2.6]
- EKO11_3398: ABC transporter related protein [K18889]
- EKO11_3397: ABC transporter related protein [K18890]
- EKO11_2951: ABC transporter, CydDC cysteine exporter (CydDC-E) family, permease/ATP-binding protein CydC [K16012]
- EKO11_2950: ABC transporter, CydDC cysteine exporter (CydDC-E) family, permease/ATP-binding protein CydD [K16013]
- EKO11_2957: protein of unknown function DUF214 [K05685; EC 7.6.2.-]
- EKO11_1544: cyclic peptide transporter [K06159]
- EKO11_2323: ABC transporter related protein [K02471]
